TTLL7: predicted functional interactions
Reactome functional interaction network. Organism: Homo sapiens.

TTLL7 has a predicted functional interaction (classifier score) with TTLL11 (0.94), TTLL4 (0.89), TTLL9 (0.93).